# Lipid metabolism > sphingolipid biosynthesis > delta-8 sphingolipid desaturase (SLD)

Organism: Oryza sativa ssp. indica
Source: MapMan bin assignment (PLAZA 5.0)

Genes assigned to this bin (1):
- OsR498G0917193100.01

Identifier: 5.4.10
Parent bin: Lipid metabolism > sphingolipid biosynthesis
